Pyrroloquinoline quinone biosynthesis in Bradyrhizobium cytisi

Class: Cofactor biosynthesis. Proteins placed by automatic annotation (unreviewed entries).

Member: pyrroloquinoline-quinone synthase (EC 1.3.3.11). Genes: pqqC (FXB38_30720, A0A5S4WA00)
  6-(2-amino-2-carboxyethyl)-7,8-dioxo-1,2,3,4,7,8-hexahydroquinoline-2,4-dicarboxylate + 3 O2 = pyrroloquinoline quinone + 2 H2O2 + 2 H2O + H(+) [RHEA:10692]
Member: PqqA peptide cyclase (EC 1.21.98.4). Genes: pqqE (FXB38_30730, A0A5S4WL10)
  [PQQ precursor protein] + S-adenosyl-L-methionine = E-Y cross-linked-[PQQ precursor protein] + 5'-deoxyadenosine + L-methionine + H(+) [RHEA:56836]
Other members. Genes: pqqB (FXB38_30715, A0A5S4W4I1), pqqA (FXB38_37925, A0A5S4W4J7), pqqA (FXB38_30710, A0A5S4W521), pqqD (FXB38_30725, A0A5S4W7X1)
